NAD(+) biosynthesis in Croceicoccus marinus

Class: Cofactor biosynthesis. Proteins placed by automatic annotation (unreviewed entries).

Sub-pathway: iminoaspartate from L-aspartate (oxidase route)
Step 1 of 1: L-aspartate oxidase (EC 1.4.3.16). Genes: A9D14_10095 (A0A1Z1FCC4)
  L-aspartate + O2 = iminosuccinate + H2O2 [RHEA:25876]

Sub-pathway: quinolinate from iminoaspartate
Step 1 of 1: quinolinate synthase (EC 2.5.1.72). Genes: nadA (A9D14_14210, A0A1Z1FFR3)
  iminosuccinate + dihydroxyacetone phosphate = quinolinate + phosphate + 2 H2O + H(+) [RHEA:25888]

Sub-pathway: nicotinate D-ribonucleotide from quinolinate
Step 1 of 1: nicotinate-nucleotide diphosphorylase (carboxylating) (EC 2.4.2.19). Genes: A9D14_13215 (A0A1Z1FDX2)
  nicotinate beta-D-ribonucleotide + CO2 + diphosphate = quinolinate + 5-phospho-alpha-D-ribose 1-diphosphate + 2 H(+) [RHEA:12733]

Sub-pathway: deamido-NAD(+) from nicotinate D-ribonucleotide
Step 1 of 1: nicotinate-nucleotide adenylyltransferase (EC 2.7.7.18). Genes: nadD (A9D14_13700, A0A1Z1FE95)
  nicotinate beta-D-ribonucleotide + ATP + H(+) = deamido-NAD(+) + diphosphate [RHEA:22860]

Sub-pathway: NAD(+) from deamido-NAD(+) (L-Gln route)
Step 1 of 1: NAD(+) synthase (glutamine-hydrolyzing) (EC 6.3.5.1). Genes: nadE (A9D14_07130, A0A1Z1FB60), nadE (A9D14_11785, A0A1Z1FFH3)
  deamido-NAD(+) + L-glutamine + ATP + H2O = L-glutamate + AMP + diphosphate + NAD(+) + H(+) [RHEA:24384]
